Organism: Eragrostis curvula
Source: MapMan bin assignment (PLAZA 5.0)

Genes assigned to this bin (11):
EJB05_33327, EJB05_53991, EJB05_37052, EJB05_32923, EJB05_47190, EJB05_23142, EJB05_07431, EJB05_48168, EJB05_33276, EJB05_57430, EJB05_37038

MapMan bin: Chromatin organisation > DNA methylation > RNA-independent DNA methylation > DNA chromomethylase (CMT)
Identifier: 12.5.2.4
Parent bin: Chromatin organisation > DNA methylation > RNA-independent DNA methylation
